TCA cycle in Amygdalobacter indicium CHIC02 1186E3-8

Genome GCF_029101565.1 (Clostridia); 1 of 16 orthologous groups present.

- FumC, Fumarase hydratase, class II (COG0114; EC 4.2.1.2): PYS61_RS04290 (WP_315571208.1, 507 aa)
  (S)-malate = fumarate + H2O
Not found in this genome: GltA (COG0372), AcnA (COG1048), AcnB (COG1049), Icd (COG0538), IcdM (COG2838), LeuB (COG0473), SucA (COG0567), SucD (COG0074), SucC (COG0045), SdhA (COG1053), SdhB/FrdB (COG0479), TtdA (COG1951), FumA (COG1838), Mdh (COG0039), AllD (COG2055)
